O-Antigen nucleotide sugar biosynthesis - Campylobacter bilis
KEGG pathway cbii00541
Organism: Campylobacter bilis (Prokaryotes > Bacteria > Campylobacterota > Campylobacter)
Projected from a reference pathway through KEGG orthologs, so not all of it need apply to this organism.
Only part of this genome's gene assignments is listed here.
Class: Metabolism > Glycan biosynthesis and metabolism

## CMP-KDO biosynthesis, ribulose-5P => CMP-KDO (module M00063, complete in this genome)
Step 1: D-Ribulose 5-phosphate <=> D-Arabinose 5-phosphate. Reaction R01530.
Step 2: D-Arabinose 5-phosphate => 3-Deoxy-D-manno-octulosonate 8-phosphate. 3-Deoxy-D-manno-octulosonate 8-phosphate + Orthophosphate <=> Phosphoenolpyruvate + D-Arabinose 5-phosphate + H2O (R03254, EC 2.5.1.55). Catalysed by 2-dehydro-3-deoxyphosphooctonate aldolase (KDO 8-P synthase): kdsA (ACEN41_01430).
Step 3: 3-Deoxy-D-manno-octulosonate 8-phosphate => 3-Deoxy-D-manno-octulosonate. Reaction R03350.
Step 4: 3-Deoxy-D-manno-octulosonate => CMP-3-deoxy-D-manno-octulosonate. CTP + 3-Deoxy-D-manno-octulosonate <=> Diphosphate + CMP-3-deoxy-D-manno-octulosonate (R03351, EC 2.7.7.38). Catalysed by 3-deoxy-manno-octulosonate cytidylyltransferase (CMP-KDO synthetase): kdsB (ACEN41_03480).

## ADP-LDmanHep biosynthesis, sedoheptulose-7P => ADP-LDmanHep (module M00064, partly present)
Step 1: Sedoheptulose 7-phosphate <=> D-glycero-beta-D-manno-Heptose 7-phosphate (R05645, EC 5.3.1.28). Catalysed by D-sedoheptulose 7-phosphate isomerase: gmhA (ACEN41_04990).
Step 2: D-glycero-beta-D-manno-Heptose 7-phosphate => D-glycero-beta-D-manno-Heptose 1,7-bisphosphate. ATP + D-glycero-beta-D-manno-Heptose 7-phosphate <=> ADP + D-glycero-beta-D-manno-Heptose 1,7-bisphosphate (R05646, EC 2.7.1.167). Catalysed by D-beta-D-heptose 7-phosphate kinase / D-beta-D-heptose 1-phosphate adenosyltransferase: rfaE1 (ACEN41_04995).
Step 3: D-glycero-beta-D-manno-Heptose 1,7-bisphosphate => D-glycero-beta-D-manno-Heptose 1-phosphate. Reaction R05647.
Step 4: D-glycero-beta-D-manno-Heptose 1-phosphate => ADP-D-glycero-beta-D-manno-heptose. ATP + D-glycero-beta-D-manno-Heptose 1-phosphate <=> Diphosphate + ADP-D-glycero-beta-D-manno-heptose (R05644, EC 2.7.7.70). Catalysed by D-beta-D-heptose 7-phosphate kinase / D-beta-D-heptose 1-phosphate adenosyltransferase: rfaE1.
Step 5: ADP-D-glycero-beta-D-manno-heptose <=> ADP-L-glycero-beta-D-manno-heptose (R05176, EC 5.1.3.20). Catalysed by ADP-L-glycero-D-manno-heptose 6-epimerase: rfaD (ACEN41_05000).

## Further reactions
  UDP-N-acetyl-alpha-D-glucosamine => UDP-2-acetamido-2,6-dideoxy-beta-L-arabino-hexos-4-ulose. UDP-N-acetyl-alpha-D-glucosamine <=> UDP-2-acetamido-2,6-dideoxy-beta-L-arabino-hexos-4-ulose + H2O (R09697, EC 4.2.1.115). Catalysed by UDP-N-acetylglucosamine 4,6-dehydratase: pseB (ACEN41_05645).
  2,4-Bis(acetamido)-2,4,6-trideoxy-beta-L-altropyranose => Pseudaminic acid. 2,4-Bis(acetamido)-2,4,6-trideoxy-beta-L-altropyranose + Phosphoenolpyruvate + H2O <=> Pseudaminic acid + Orthophosphate (R09841, EC 2.5.1.97). Catalysed by pseudaminic acid synthase: pseI (ACEN41_05730).
  Sedoheptulose 7-phosphate <=> D-glycero-alpha-D-manno-Heptose 7-phosphate (R09769, EC 5.3.1.28). Catalysed by D-sedoheptulose 7-phosphate isomerase: gmhA.
  D-Glucose 1-phosphate <=> UDP-glucose. UTP + D-Glucose 1-phosphate <=> Diphosphate + UDP-glucose (R00289, EC 2.7.7.9). Catalysed by UTP--glucose-1-phosphate uridylyltransferase: galU (ACEN41_06700).
  N-Acetyl-alpha-D-glucosamine 1-phosphate => UDP-N-acetyl-alpha-D-glucosamine. UTP + N-Acetyl-alpha-D-glucosamine 1-phosphate <=> Diphosphate + UDP-N-acetyl-alpha-D-glucosamine (R00416, EC 2.7.7.23). Catalysed by bifunctional UDP-N-acetylglucosamine pyrophosphorylase / glucosamine-1-phosphate N-acetyltransferase: glmU (ACEN41_03490).

## Modules complete in this genome
  CMP-KDO biosynthesis, ribulose-5P => CMP-KDO (M00063)
